Fatty acid metabolism in Glaucidium brasilianum

Class: Lipid metabolism. Proteins placed by automatic annotation (unreviewed entries).

Member: palmitoyl-CoA hydrolase (EC 3.1.2.2). Genes: Acot11 (GLABRA_R07705, A0A7L0R9J9)
  hexadecanoyl-CoA + H2O = hexadecanoate + CoA + H(+) [RHEA:16645]
  tetradecanoyl-CoA + H2O = tetradecanoate + CoA + H(+) [RHEA:40119]
  dodecanoyl-CoA + H2O = dodecanoate + CoA + H(+) [RHEA:30135]
  butanoyl-CoA + H2O = butanoate + CoA + H(+) [RHEA:40111]
Member. Genes: Acot12 (GLABRA_R08547, A0A7L0S0A4)
  butanoyl-CoA + H2O = butanoate + CoA + H(+) [RHEA:40111]
Other members. Genes: Tmem189 (GLABRA_R08529, A0A7L0S534)
